Chromatin organisation > post-translational histone modification > histone acetylation > NuA4 histone acetyltransferase complex > TINTIN module > methylation reader component MRG
Pisum sativum, MapMan bin assignment (PLAZA 5.0)

Identifier: 12.3.1.1.3.2
Parent bin: Chromatin organisation > post-translational histone modification > histone acetylation > NuA4 histone acetyltransferase complex > TINTIN module

Genes assigned to this bin (2):
- Psat4g082600
- Psat5g040480
